Organism: Faecalibacillus intestinalis. Proteins placed by automatic annotation (unreviewed entries).

Sub-pathway: L-isoleucine from 2-oxobutanoate
Step 1 of 4: acetolactate synthase (EC 2.2.1.6). Genes: ilvB (C7U54_10805, A0A2T3FWE0), C7U54_10835 (A0A2T3FWH3)
  2 pyruvate + H(+) = (2S)-2-acetolactate + CO2 [RHEA:25249]
Step 2 of 4: ketol-acid reductoisomerase (NADP(+)) (EC 1.1.1.86); ketol-acid reductoisomerase [NAD(P)(+)] (EC 1.1.1.383). Genes: ilvC (C7U54_10830, A0A2T3FWG3), ilvC (C7U54_09705, A0A2T3FXF9)
  (2R)-2,3-dihydroxy-3-methylbutanoate + NADP(+) = (2S)-2-acetolactate + NADPH + H(+) [RHEA:22068]
  (2R,3R)-2,3-dihydroxy-3-methylpentanoate + NADP(+) = (S)-2-ethyl-2-hydroxy-3-oxobutanoate + NADPH + H(+) [RHEA:13493]
Step 3 of 4: dihydroxy-acid dehydratase (EC 4.2.1.9). Genes: ilvD (C7U54_10810, A0A2T3FWE1)
  (2R,3R)-2,3-dihydroxy-3-methylpentanoate = (S)-3-methyl-2-oxopentanoate + H2O [RHEA:27694]
  (2R)-2,3-dihydroxy-3-methylbutanoate = 3-methyl-2-oxobutanoate + H2O [RHEA:24809]
Step 4 of 4: branched-chain-amino-acid transaminase (EC 2.6.1.42). Genes: C7U54_04135 (A0A2T3G4M9)
  L-isoleucine + 2-oxoglutarate = (S)-3-methyl-2-oxopentanoate + L-glutamate [RHEA:24801]
  L-leucine + 2-oxoglutarate = 4-methyl-2-oxopentanoate + L-glutamate [RHEA:18321]
  L-valine + 2-oxoglutarate = 3-methyl-2-oxobutanoate + L-glutamate [RHEA:24813]

Pathway: L-isoleucine biosynthesis (amino-acid biosynthesis) in Faecalibacillus intestinalis.
